EMBL GEMs bacterium 336 3: Nucleotide Metabolism
Organism: bacterium 336 3
3 reactions and 3 genes.
The model file names no subsystems; reactions are grouped by the subsystem or pathway that their identifiers have in BiGG, VMH, KEGG or MetaCyc, so a group may be only a fragment of its pathway.

reaction | equation | compartment | EC | gene rule | PMID
ADK2: Adenylate kinase (Inorganic triphosphate) | AMP + Inorganic triphosphate <-> ADP + Diphosphate | cytosol | 2.7.4.3 | WP_054037364.1 | -
CTPS1: CTP synthase  NH3 | ATP + Ammonium + UTP -> ADP + CTP + 2 H+ + Phosphate | cytosol | 6.3.4.2 | WP_054037417.1 | -
MCSNAH: 5-Methylcytosine aminohydrolase | H+ + H2O + 5-Methylcytosine <-> Ammonium + Thymine | cytosol | 3.5.4.1 | WP_054035951.1 | -

Genes: WP_054037364.1, WP_054037417.1, WP_054035951.1